Pathway: Bacterial secretion system - Borreliella andersonii
KEGG pathway band03070
Organism: Borreliella andersonii (Prokaryotes > Bacteria > Spirochaetota > Borreliella)
Projected from a reference pathway through KEGG orthologs, so not all of it need apply to this organism.
Only part of this genome's gene assignments is listed here.
Class: Environmental Information Processing > Membrane transport

[Genes]
secA (QIA45_00740): preprotein translocase subunit SecA [K03070; EC 7.4.2.8]
secD (QIA45_03280): preprotein translocase subunit SecD [K03072]
secE (QIA45_01930): preprotein translocase subunit SecE [K03073]
secF (QIA45_03285): preprotein translocase subunit SecF [K03074]
secG (QIA45_00260): preprotein translocase subunit SecG [K03075]
secY (QIA45_02485): preprotein translocase subunit SecY [K03076]
ffh (QIA45_03490): signal recognition particle subunit SRP54 [K03106; EC 3.6.5.4]
ftsY (QIA45_00370): fused signal recognition particle receptor [K03110]
yajC (QIA45_03275): preprotein translocase subunit YajC [K03210]
yidC (QIA45_02180): YidC/Oxa1 family membrane protein insertase [K03217]
